Coenzyme A biosynthesis in Parvibacter caecicola

Class: Cofactor biosynthesis. Proteins placed by automatic annotation (unreviewed entries).

Sub-pathway: CoA from (R)-pantothenate
Step 1 of 5: pantothenate kinase (EC 2.7.1.33). Genes: coaX (E5982_04875, A0A3N0AA79), coaX (E5982_05965, A0A3N0ACK3)
  (R)-pantothenate + ATP = (R)-4'-phosphopantothenate + ADP + H(+) [RHEA:16373]
Step 3 of 5: phosphopantothenoylcysteine decarboxylase (EC 4.1.1.36); phosphopantothenate--cysteine ligase (CTP) (EC 6.3.2.5). Genes: coaBC (E5982_00735, A0A3N0ACS5)
  N-[(R)-4-phosphopantothenoyl]-L-cysteine + H(+) = (R)-4'-phosphopantetheine + CO2 [RHEA:16793]
  (R)-4'-phosphopantothenate + L-cysteine + CTP = N-[(R)-4-phosphopantothenoyl]-L-cysteine + CMP + diphosphate + H(+) [RHEA:19397]
Step 4 of 5: pantetheine-phosphate adenylyltransferase (EC 2.7.7.3). Genes: coaD (E5982_00830, A0A4T9T9H3)
  (R)-4'-phosphopantetheine + ATP + H(+) = 3'-dephospho-CoA + diphosphate [RHEA:19801]
Step 5 of 5: dephospho-CoA kinase (EC 2.7.1.24). Genes: coaE (E5982_01455, A0A4T9TBX2)
  3'-dephospho-CoA + ATP = ADP + CoA + H(+) [RHEA:18245]
